Pathway: Tyrosine metabolism - Acetobacter vaccinii
KEGG pathway acek00350
Organism: Acetobacter vaccinii (Prokaryotes > Bacteria > Alphaproteobacteria > Acetobacter)
Derived from the reference map by orthology, which does not show that the pathway is active here.
Only part of this genome's gene assignments is listed here.
Class: Metabolism > Amino acid metabolism

Reactions:
L-Tyrosine <=> 3-(4-Hydroxyphenyl)pyruvate. L-Tyrosine + 2-Oxoglutarate <=> 3-(4-Hydroxyphenyl)pyruvate + L-Glutamate (R00734, EC 2.6.1.1, 2.6.1.9). Catalysed by aspartate aminotransferase: FLP30_08120, FLP30_08125; histidinol-phosphate aminotransferase: FLP30_07675.
4-Hydroxyphenylacetate => 3,4-Dihydroxyphenylacetate. 4-Hydroxyphenylacetate + Oxygen + NADH + H+ <=> 3,4-Dihydroxyphenylacetate + NAD+ + H2O (R02698, EC 1.14.14.9). Catalysed by flavin reductase (NADH): FLP30_06635.
Succinate semialdehyde => Succinate. Succinate semialdehyde + NAD+ + H2O <=> Succinate + NADH + H+ (R00713, EC 1.2.1.16). Catalysed by succinate-semialdehyde dehydrogenase / glutarate-semialdehyde dehydrogenase: FLP30_03060, FLP30_05570, FLP30_06835, FLP30_11530, FLP30_11635.
Succinate semialdehyde => Succinate. Succinate semialdehyde + NADP+ + H2O <=> Succinate + NADPH + H+ (R00714, EC 1.2.1.16, 1.2.1.79). Catalysed by succinate-semialdehyde dehydrogenase / glutarate-semialdehyde dehydrogenase: FLP30_03060, FLP30_05570, FLP30_06835, FLP30_11530, FLP30_11635.
3-Hydroxyphenylacetate => 3,4-Dihydroxyphenylacetate. 3-Hydroxyphenylacetate + Oxygen + NADH + H+ <=> 3,4-Dihydroxyphenylacetate + NAD+ + H2O (R03299, EC 1.14.14.9). Catalysed by flavin reductase (NADH): FLP30_06635.
3,4-Dihydroxyphenylethyleneglycol <=> 3,4-Dihydroxymandelaldehyde. 3,4-Dihydroxyphenylethyleneglycol + NAD+ <=> 3,4-Dihydroxymandelaldehyde + NADH + H+ (R04880, EC 1.1.1.1). Catalysed by S-(hydroxymethyl)glutathione dehydrogenase / alcohol dehydrogenase: FLP30_11395; alcohol dehydrogenase, propanol-preferring: FLP30_01070.
